Type III secretion system in Phycicoccus endophyticus JCM 31784

Genome GCF_014395645.1 (Actinomycetota); 1 of 37 orthologous groups present.

- MltE, Lytic murein transglycosylase or regulatory protein (may contain LysM/invasin domain), includes type III secretion system proteins IagB/IpgF/YsaH (COG0741): H9L10_RS06820 (WP_166098764.1, 384 aa)
Not found in this genome: FlgN (COG3418), LcrH (COG6021), LcrQ (COG6030), SctA (COG6009), SctB (COG6010), SctD (COG6011), SctE (COG5613), SctF (COG6012), SctG (COG3126), SctI (COG6013), SctJ (COG4669), SctK (COG6014), SctL (COG1317), SctN (COG1157), SctO (COG6015), SctP (COG6016), SctQ (COG1886), SctR (COG4790), SctS (COG4794), SctT (COG4791), SctU (COG4792), SctV (COG4789), SctW (COG6017), SycN (COG6023), TyeA (COG6024), YlqH (COG2257), YopE (COG6025), YopH (COG5599), YopM (COG4886), YopP (COG6026), YopR (COG6028), YopT (COG6029), YscB (COG6020), YscE (COG6019), YscG (COG6018), YscX (COG6022)
